# Amino acid metabolism > amino acid degradation > threonine > threonine aldolase

Organism: Solanum lycopersicum
Source: MapMan bin assignment (MapMan store resource 539)

Genes assigned to this bin (1):
- LOC101247807 (low-specificity L-threonine aldolase 1)

Identifier: 4.6.5.1
Parent bin: Amino acid metabolism > amino acid degradation > threonine
